A KEGG organism pathway
Organism: Chryseoglobus sp. 28M-23 (Prokaryotes > Bacteria > Actinomycetota > Microcella)
Genes are placed on KEGG's reference pathway by orthology. The organism may not use every step.
Only part of this genome's gene assignments is listed here.

Reaction sequence 1:
1) Acetyl-CoA <=> Acetyl phosphate. Acetyl-CoA + Orthophosphate <=> CoA + Acetyl phosphate (R00230, EC 2.3.1.8). Catalysed by phosphate acetyltransferase: pta (IE160_10755).
2) Acetyl phosphate <=> Acetate. ATP + Acetate <=> ADP + Acetyl phosphate (R00315, EC 2.7.2.1). Catalysed by acetate kinase: IE160_10750.

Further reactions:
  Succinate <=> Fumarate. Quinone + Succinate <=> Hydroquinone + Fumarate (R02164, EC 1.3.5.1). Catalysed by succinate dehydrogenase flavoprotein subunit: IE160_10270; succinate dehydrogenase iron-sulfur subunit: IE160_10275; succinate dehydrogenase cytochrome b subunit: sdhC (IE160_10260).
  Fumarate <=> (S)-Malate. (S)-Malate <=> Fumarate + H2O (R01082, EC 4.2.1.2). Catalysed by fumarate hydratase, class II: IE160_02880.
  Acetoacetyl-CoA => Acetyl-CoA. 2 Acetyl-CoA <=> CoA + Acetoacetyl-CoA (R00238, EC 2.3.1.9). Catalysed by acetyl-CoA C-acetyltransferase: IE160_02610.
  Pyruvate => Oxaloacetate. ATP + Pyruvate + HCO3- <=> ADP + Orthophosphate + Oxaloacetate (R00344, EC 6.4.1.1). Catalysed by pyruvate carboxylase: IE160_06960.
  Succinate => Succinyl-CoA. ATP + Succinate + CoA <=> ADP + Orthophosphate + Succinyl-CoA (R00405, EC 6.2.1.5). Catalysed by succinyl-CoA synthetase alpha subunit: sucD (IE160_01410); succinyl-CoA synthetase beta subunit: sucC (IE160_01405).
  2-Oxoglutarate => Isocitrate. Isocitrate + NADP+ <=> 2-Oxoglutarate + CO2 + NADPH + H+ (R00267, EC 1.1.1.42). Catalysed by isocitrate dehydrogenase: IE160_01485.
  Isocitrate => cis-Aconitate. Isocitrate <=> cis-Aconitate + H2O (R01900, EC 4.2.1.3). Catalysed by aconitate hydratase A / 2-methylisocitrate dehydratase: acnA (IE160_05800).
  cis-Aconitate => Citrate. Citrate <=> cis-Aconitate + H2O (R01325, EC 4.2.1.3). Catalysed by aconitate hydratase A / 2-methylisocitrate dehydratase: acnA.
  10-Formyltetrahydrofolate => 5,10-Methenyltetrahydrofolate. 5,10-Methenyltetrahydrofolate + H2O <=> 10-Formyltetrahydrofolate + H+ (R01655, EC 3.5.4.9). Catalysed by methylenetetrahydrofolate dehydrogenase (NADP+) / methenyltetrahydrofolate cyclohydrolase: IE160_01545.
  5,10-Methenyltetrahydrofolate => 5,10-Methylenetetrahydrofolate. 5,10-Methylenetetrahydrofolate + NADP+ <=> 5,10-Methenyltetrahydrofolate + NADPH (R01220, EC 1.5.1.5). Catalysed by methylenetetrahydrofolate dehydrogenase (NADP+) / methenyltetrahydrofolate cyclohydrolase: IE160_01545.
  Acetate => Acetyl-CoA. ATP + Acetate + CoA <=> AMP + Diphosphate + Acetyl-CoA (R00235, EC 6.2.1.1). Catalysed by acetyl-CoA synthetase: acs (IE160_01615).

This pathway is Carbon fixation pathways in prokaryotes - Chryseoglobus sp. 28M-23.
KEGG pathway chre00720
Class: Metabolism > Energy metabolism

Modules complete in this genome:
  Phosphate acetyltransferase-acetate kinase pathway, acetyl-CoA => acetate (M00579)
